Organism: Dorcoceras hygrometricum
Source: PlantRegMap
Method: promoter motif matches that lie in conserved elements or pass the FunTFBS conservation filter

Targets with a functional binding site (FunTFBS) (14):
F511_31836, F511_25493, F511_11890, F511_15851, F511_31773, F511_39859, F511_38619, F511_20642, F511_32616, F511_36266, F511_02943, F511_12135, F511_18266, F511_28328

Targets with a motif in a conserved element (84):
F511_00223, F511_00811, F511_01112, F511_01470, F511_02043, F511_02214, F511_02289, F511_03008, F511_03171, F511_03204, F511_03851, F511_04412, F511_04891, F511_05110, F511_05194, F511_06029, F511_06069, F511_06327, F511_06567, F511_07244, F511_07279, F511_07689, F511_07836, F511_07914, F511_08571,
F511_08696, F511_08940, F511_09976, F511_10314, F511_10645, F511_10988, F511_14123, F511_14373, F511_14475, F511_14506, F511_14561, F511_15348, F511_16074, F511_16309, F511_16849, F511_17055, F511_17962, F511_18354, F511_19434, F511_19454, F511_20538, F511_21429, F511_21464, F511_23651, F511_24016,
F511_24513, F511_24516, F511_25622, F511_26084, F511_26878, F511_27623, F511_27936, F511_29895, F511_30103, F511_30166, F511_30460, F511_31004, F511_32924, F511_33698, F511_33728, F511_34138, F511_34227, F511_34307, F511_34513, F511_35067, F511_35072, F511_35316, F511_36993, F511_37358, F511_37630,
F511_38504, F511_39723, F511_39881, F511_40683, F511_41695, F511_42011, F511_42054, F511_42126, F511_42335

Regulon: F511_10284 targets
